ecModel_batch_improved (Yeast-Species-GEMs, ec_Dekkera_bruxellensis_GEM): Oxidative phosphorylation
Organism: Brettanomyces bruxellensis
23 reactions and 64 genes.

1. ATPase, cytosolic (r_0227), EC 3.6.1.5, 3.6.3.6
   ATP [cytoplasm] + H2O [cytoplasm] → ADP [cytoplasm] + H+ [extracellular] + phosphate [cytoplasm]
   Genes: A0A3F2YA73_DEKBR

2. Heme O synthase (r_0531), EC 2.5.1.-
   farnesyl diphosphate + ferroheme b + H2O → diphosphate + heme o  (mitochondrion)
   Genes: A0A3F2Y192_DEKBR

3. inorganic diphosphatase (r_0568), EC 3.6.1.1
   diphosphate + H2O → H+ + 2 phosphate  (cytoplasm)
   Genes: IPP1 [A0A3F2Y3A5_DEKBR]

4. inorganic diphosphatase (r_0569), EC 3.6.1.1
   diphosphate + H2O → H+ + 2 phosphate  (mitochondrion)
   Genes: A0A3F2Y2U9_DEKBR

5. B-ketoacyl-ACP synthase (3-oxo-hexanoyl-ACP) (r_2143), EC 2.3.1.41
   carboxyacetyl-ACP + H+ + butanoyl-ACP → CO2 + ACP1 + 3-oxo-hexanoyl-ACP  (mitochondrion)
   Genes: (A0A3F2XXQ2_DEKBR and A0A3F2XZI0_DEKBR) or (A0A3F2XXQ2_DEKBR and A0A3F2XY53_DEKBR)

6. acetyl-CoA ACP transacylase (r_0099)
   acetyl-CoA + ACP1 → acetyl-ACP + CoA  (mitochondrion)
   Genes: A0A3F2XZI0_DEKBR or A0A3F2XY53_DEKBR

7. B-ketoacyl-ACP synthase (acetoacetyl-ACP) (r_2142), EC 2.3.1.41
   acetyl-ACP + carboxyacetyl-ACP + H+ → CO2 + ACP1 + acetoacetyl-ACP  (mitochondrion)
   Genes: (A0A3F2XXQ2_DEKBR and A0A3F2XZI0_DEKBR) or (A0A3F2XXQ2_DEKBR and A0A3F2XY53_DEKBR)

8. acetyl-CoA ACP transacylase (reversible) (r_0099_REV)
   acetyl-ACP + CoA → acetyl-CoA + ACP1  (mitochondrion)
   Genes: A0A3F2XZI0_DEKBR or A0A3F2XY53_DEKBR

9. B-ketoacyl-ACP synthase (3-oxo-octanoyl-ACP) (r_2144), EC 2.3.1.41
   carboxyacetyl-ACP + H+ + hexanoyl-ACP → CO2 + ACP1 + 3-oxo-octanoyl-ACP  (mitochondrion)
   Genes: (A0A3F2XXQ2_DEKBR and A0A3F2XZI0_DEKBR) or (A0A3F2XXQ2_DEKBR and A0A3F2XY53_DEKBR)

10. ATP synthase (arm) (arm_r_0226)
   ADP [mitochondrion] + 3 H+ [cytoplasm] + phosphate [mitochondrion] → pmet_r_0226 [mitochondrion]
   Genes: (A0A3F2Y8B1_DEKBR and ATP3 [A0A3F2Y787_DEKBR] and A0A3F2XYE2_DEKBR and A0A3F2Y4R0_DEKBR and A0A3F2XZV4_DEKBR and ATP17 [A0A3F2Y3S7_DEKBR] and A0A3F2Y2J8_DEKBR and A0A3F2XWC9_DEKBR and A0A3F2Y588_DEKBR and A0A3F2Y9N1_DEKBR and A0A3F2XYY2_DEKBR) or (A0A3F2Y8B1_DEKBR and ATP3 [A0A3F2Y787_DEKBR] and A0A3F2XYE2_DEKBR and A0A3F2Y4R0_DEKBR and ATP17 [A0A3F2Y3S7_DEKBR] and A0A3F2Y2J8_DEKBR and A0A3F2XWC9_DEKBR and A0A3F2Y588_DEKBR and A0A3F2Y9N1_DEKBR and A0A3F2XYY2_DEKBR and A0A3F2Y4P4_DEKBR) or (A0A3F2Y8B1_DEKBR and ATP3 [A0A3F2Y787_DEKBR] and Dekkera_bruxellensis@Seq_415 and A0A3F2XYE2_DEKBR and A0A3F2Y4R0_DEKBR and A0A3F2XZV4_DEKBR and ATP17 [A0A3F2Y3S7_DEKBR] and A0A3F2Y9U9_DEKBR and A0A3F2Y2J8_DEKBR and A0A3F2XWC9_DEKBR and A0A3F2Y588_DEKBR and A0A3F2Y7C5_DEKBR and A0A3F2Y9N1_DEKBR and A0A3F2Y312_DEKBR and A0A3F2XYY2_DEKBR)

11. ATP synthase (No1) (r_0226No1)
   pmet_r_0226 [mitochondrion] + 7.9026e-08 prot_A0A3F2XWC9 [cytoplasm] + 7.9026e-08 prot_A0A3F2XYE2 [cytoplasm] + 7.9026e-08 prot_A0A3F2XYY2 [cytoplasm] + 7.9026e-08 prot_A0A3F2XZV4 [cytoplasm] + 7.9026e-08 prot_A0A3F2Y2J8 [cytoplasm] + 7.9026e-08 prot_A0A3F2Y3S7 [cytoplasm] + 7.9026e-08 prot_A0A3F2Y4R0 [cytoplasm] + 7.9026e-08 prot_A0A3F2Y588 [cytoplasm] + 7.9026e-08 prot_A0A3F2Y787 [cytoplasm] + 7.9026e-08 prot_A0A3F2Y8B1 [cytoplasm] + 7.9026e-08 prot_A0A3F2Y9N1 [cytoplasm] → ATP [mitochondrion] + 2 H+ [mitochondrion] + H2O [mitochondrion]
   Genes: A0A3F2Y8B1_DEKBR and ATP3 [A0A3F2Y787_DEKBR] and A0A3F2XYE2_DEKBR and A0A3F2Y4R0_DEKBR and A0A3F2XZV4_DEKBR and ATP17 [A0A3F2Y3S7_DEKBR] and A0A3F2Y2J8_DEKBR and A0A3F2XWC9_DEKBR and A0A3F2Y588_DEKBR and A0A3F2Y9N1_DEKBR and A0A3F2XYY2_DEKBR

12. ATP synthase (No2) (r_0226No2)
   pmet_r_0226 [mitochondrion] + 7.9026e-08 prot_A0A3F2XWC9 [cytoplasm] + 7.9026e-08 prot_A0A3F2XYE2 [cytoplasm] + 7.9026e-08 prot_A0A3F2XYY2 [cytoplasm] + 7.9026e-08 prot_A0A3F2Y2J8 [cytoplasm] + 7.9026e-08 prot_A0A3F2Y3S7 [cytoplasm] + 7.9026e-08 prot_A0A3F2Y4R0 [cytoplasm] + 7.9026e-08 prot_A0A3F2Y588 [cytoplasm] + 7.9026e-08 prot_A0A3F2Y787 [cytoplasm] + 7.9026e-08 prot_A0A3F2Y8B1 [cytoplasm] + 7.9026e-08 prot_A0A3F2Y9N1 [cytoplasm] + 7.9026e-08 prot_A0A3F2Y4P4 [cytoplasm] → ATP [mitochondrion] + 2 H+ [mitochondrion] + H2O [mitochondrion]
   Genes: A0A3F2Y8B1_DEKBR and ATP3 [A0A3F2Y787_DEKBR] and A0A3F2XYE2_DEKBR and A0A3F2Y4R0_DEKBR and ATP17 [A0A3F2Y3S7_DEKBR] and A0A3F2Y2J8_DEKBR and A0A3F2XWC9_DEKBR and A0A3F2Y588_DEKBR and A0A3F2Y9N1_DEKBR and A0A3F2XYY2_DEKBR and A0A3F2Y4P4_DEKBR

13. ATP synthase (No3) (r_0226No3)
   pmet_r_0226 [mitochondrion] + 7.9026e-08 prot_A0A3F2XWC9 [cytoplasm] + 7.9026e-08 prot_A0A3F2XYE2 [cytoplasm] + 7.9026e-08 prot_A0A3F2XYY2 [cytoplasm] + 7.9026e-08 prot_A0A3F2XZV4 [cytoplasm] + 7.9026e-08 prot_A0A3F2Y2J8 [cytoplasm] + 7.9026e-08 prot_A0A3F2Y3S7 [cytoplasm] + 7.9026e-08 prot_A0A3F2Y4R0 [cytoplasm] + 7.9026e-08 prot_A0A3F2Y588 [cytoplasm] + 7.9026e-08 prot_A0A3F2Y787 [cytoplasm] + 7.9026e-08 prot_A0A3F2Y8B1 [cytoplasm] + 7.9026e-08 prot_A0A3F2Y9N1 [cytoplasm] + 7.9026e-08 prot_A0A3F2Y312 [cytoplasm] + 7.9026e-08 prot_A0A3F2Y7C5 [cytoplasm] + 7.9026e-08 prot_A0A3F2Y9U9 [cytoplasm] → ATP [mitochondrion] + 2 H+ [mitochondrion] + H2O [mitochondrion]
   Genes: A0A3F2Y8B1_DEKBR and ATP3 [A0A3F2Y787_DEKBR] and A0A3F2XYE2_DEKBR and A0A3F2Y4R0_DEKBR and A0A3F2XZV4_DEKBR and ATP17 [A0A3F2Y3S7_DEKBR] and A0A3F2Y9U9_DEKBR and A0A3F2Y2J8_DEKBR and A0A3F2XWC9_DEKBR and A0A3F2Y588_DEKBR and A0A3F2Y7C5_DEKBR and A0A3F2Y9N1_DEKBR and A0A3F2Y312_DEKBR and A0A3F2XYY2_DEKBR

14. V-ATPase, Golgi (arm) (arm_r_1085)
   ATP + H+ + H2O → pmet_r_1085  (cytoplasm)
   Genes: (A0A3F2Y3A8_DEKBR and A0A3F2Y4N0_DEKBR and A0A3F2Y211_DEKBR and A0A3F2Y810_DEKBR and A0A3F2XZJ9_DEKBR and A0A3F2Y5V4_DEKBR and A0A3F2Y6D2_DEKBR and A0A3F2XY05_DEKBR and A0A3F2Y7C0_DEKBR and A0A3F2Y7F7_DEKBR and A0A3F2Y7P5_DEKBR and A0A3F2Y8G2_DEKBR) or (A0A3F2Y3A8_DEKBR and A0A3F2Y4N0_DEKBR and A0A3F2Y211_DEKBR and A0A3F2Y810_DEKBR and A0A3F2XZJ9_DEKBR and A0A3F2Y5V4_DEKBR and A0A3F2Y6D2_DEKBR and A0A3F2XY05_DEKBR and A0A3F2Y5K2_DEKBR and A0A3F2Y7F7_DEKBR and A0A3F2Y7P5_DEKBR and A0A3F2Y8G2_DEKBR)

15. V-ATPase, Golgi (No1) (r_1085No1)
   pmet_r_1085 [cytoplasm] + 0.00012801 prot_A0A3F2XY05 [cytoplasm] + 0.00012801 prot_A0A3F2XZJ9 [cytoplasm] + 0.00012801 prot_A0A3F2Y211 [cytoplasm] + 0.00012801 prot_A0A3F2Y3A8 [cytoplasm] + 0.00012801 prot_A0A3F2Y4N0 [cytoplasm] + 0.00012801 prot_A0A3F2Y5V4 [cytoplasm] + 0.00012801 prot_A0A3F2Y6D2 [cytoplasm] + 0.00012801 prot_A0A3F2Y7C0 [cytoplasm] + 0.00012801 prot_A0A3F2Y7F7 [cytoplasm] + 0.00012801 prot_A0A3F2Y7P5 [cytoplasm] + 0.00012801 prot_A0A3F2Y810 [cytoplasm] + 0.00012801 prot_A0A3F2Y8G2 [cytoplasm] → ADP [cytoplasm] + 2 H+ [Golgi] + phosphate [cytoplasm]
   Genes: A0A3F2Y3A8_DEKBR and A0A3F2Y4N0_DEKBR and A0A3F2Y211_DEKBR and A0A3F2Y810_DEKBR and A0A3F2XZJ9_DEKBR and A0A3F2Y5V4_DEKBR and A0A3F2Y6D2_DEKBR and A0A3F2XY05_DEKBR and A0A3F2Y7C0_DEKBR and A0A3F2Y7F7_DEKBR and A0A3F2Y7P5_DEKBR and A0A3F2Y8G2_DEKBR

16. V-ATPase, Golgi (No2) (r_1085No2)
   pmet_r_1085 [cytoplasm] + 0.00012801 prot_A0A3F2XY05 [cytoplasm] + 0.00012801 prot_A0A3F2XZJ9 [cytoplasm] + 0.00012801 prot_A0A3F2Y211 [cytoplasm] + 0.00012801 prot_A0A3F2Y3A8 [cytoplasm] + 0.00012801 prot_A0A3F2Y4N0 [cytoplasm] + 0.00012801 prot_A0A3F2Y5V4 [cytoplasm] + 0.00012801 prot_A0A3F2Y6D2 [cytoplasm] + 0.00012801 prot_A0A3F2Y7F7 [cytoplasm] + 0.00012801 prot_A0A3F2Y7P5 [cytoplasm] + 0.00012801 prot_A0A3F2Y810 [cytoplasm] + 0.00012801 prot_A0A3F2Y8G2 [cytoplasm] + 0.00012801 prot_A0A3F2Y5K2 [cytoplasm] → ADP [cytoplasm] + 2 H+ [Golgi] + phosphate [cytoplasm]
   Genes: A0A3F2Y3A8_DEKBR and A0A3F2Y4N0_DEKBR and A0A3F2Y211_DEKBR and A0A3F2Y810_DEKBR and A0A3F2XZJ9_DEKBR and A0A3F2Y5V4_DEKBR and A0A3F2Y6D2_DEKBR and A0A3F2XY05_DEKBR and A0A3F2Y5K2_DEKBR and A0A3F2Y7F7_DEKBR and A0A3F2Y7P5_DEKBR and A0A3F2Y8G2_DEKBR

17. V-ATPase, vacuole (arm) (arm_r_1086)
   ATP + H+ + H2O → pmet_r_1086  (cytoplasm)
   Genes: (A0A3F2Y3A8_DEKBR and A0A3F2Y4N0_DEKBR and A0A3F2Y211_DEKBR and A0A3F2Y810_DEKBR and A0A3F2XZJ9_DEKBR and A0A3F2Y5V4_DEKBR and A0A3F2Y6D2_DEKBR and A0A3F2XY05_DEKBR and A0A3F2Y7C0_DEKBR and A0A3F2Y7F7_DEKBR and A0A3F2Y7P5_DEKBR and A0A3F2Y8G2_DEKBR) or (A0A3F2Y3A8_DEKBR and A0A3F2Y4N0_DEKBR and A0A3F2Y211_DEKBR and A0A3F2Y810_DEKBR and A0A3F2XZJ9_DEKBR and A0A3F2Y5V4_DEKBR and A0A3F2Y6D2_DEKBR and A0A3F2XY05_DEKBR and A0A3F2Y5K2_DEKBR and A0A3F2Y7F7_DEKBR and A0A3F2Y7P5_DEKBR and A0A3F2Y8G2_DEKBR)

18. V-ATPase, vacuole (No1) (r_1086No1)
   0.00012801 prot_A0A3F2XY05 [cytoplasm] + 0.00012801 prot_A0A3F2XZJ9 [cytoplasm] + 0.00012801 prot_A0A3F2Y211 [cytoplasm] + 0.00012801 prot_A0A3F2Y3A8 [cytoplasm] + 0.00012801 prot_A0A3F2Y4N0 [cytoplasm] + 0.00012801 prot_A0A3F2Y5V4 [cytoplasm] + 0.00012801 prot_A0A3F2Y6D2 [cytoplasm] + 0.00012801 prot_A0A3F2Y7C0 [cytoplasm] + 0.00012801 prot_A0A3F2Y7F7 [cytoplasm] + 0.00012801 prot_A0A3F2Y7P5 [cytoplasm] + 0.00012801 prot_A0A3F2Y810 [cytoplasm] + 0.00012801 prot_A0A3F2Y8G2 [cytoplasm] + pmet_r_1086 [cytoplasm] → ADP [cytoplasm] + 2 H+ [vacuole] + phosphate [cytoplasm]
   Genes: A0A3F2Y3A8_DEKBR and A0A3F2Y4N0_DEKBR and A0A3F2Y211_DEKBR and A0A3F2Y810_DEKBR and A0A3F2XZJ9_DEKBR and A0A3F2Y5V4_DEKBR and A0A3F2Y6D2_DEKBR and A0A3F2XY05_DEKBR and A0A3F2Y7C0_DEKBR and A0A3F2Y7F7_DEKBR and A0A3F2Y7P5_DEKBR and A0A3F2Y8G2_DEKBR

19. V-ATPase, vacuole (No2) (r_1086No2)
   0.00012801 prot_A0A3F2XY05 [cytoplasm] + 0.00012801 prot_A0A3F2XZJ9 [cytoplasm] + 0.00012801 prot_A0A3F2Y211 [cytoplasm] + 0.00012801 prot_A0A3F2Y3A8 [cytoplasm] + 0.00012801 prot_A0A3F2Y4N0 [cytoplasm] + 0.00012801 prot_A0A3F2Y5V4 [cytoplasm] + 0.00012801 prot_A0A3F2Y6D2 [cytoplasm] + 0.00012801 prot_A0A3F2Y7F7 [cytoplasm] + 0.00012801 prot_A0A3F2Y7P5 [cytoplasm] + 0.00012801 prot_A0A3F2Y810 [cytoplasm] + 0.00012801 prot_A0A3F2Y8G2 [cytoplasm] + 0.00012801 prot_A0A3F2Y5K2 [cytoplasm] + pmet_r_1086 [cytoplasm] → ADP [cytoplasm] + 2 H+ [vacuole] + phosphate [cytoplasm]
   Genes: A0A3F2Y3A8_DEKBR and A0A3F2Y4N0_DEKBR and A0A3F2Y211_DEKBR and A0A3F2Y810_DEKBR and A0A3F2XZJ9_DEKBR and A0A3F2Y5V4_DEKBR and A0A3F2Y6D2_DEKBR and A0A3F2XY05_DEKBR and A0A3F2Y5K2_DEKBR and A0A3F2Y7F7_DEKBR and A0A3F2Y7P5_DEKBR and A0A3F2Y8G2_DEKBR

20. ferrocytochrome-c:oxygen oxidoreductase (r_0438), EC 1.9.3.1
   ferrocytochrome c [mitochondrion] + 1.266 H+ [mitochondrion] + 0.25 oxygen [mitochondrion] → ferricytochrome c [mitochondrion] + 0.633 H+ [cytoplasm] + 0.5 H2O [mitochondrion]
   Genes: (cox2 [C7FEZ3_DEKBR] and cox3 [C7FEX6_DEKBR] and Dekkera_bruxellensis@Seq_1220 and CYC1 [A0A3F2Y1U0_DEKBR] and COX4 [A0A3F2Y656_DEKBR] and A0A3F2XY13_DEKBR and COX12 [A0A3F2Y341_DEKBR] and A0A3F2Y853_DEKBR and A0A3F2Y550_DEKBR and A0A3F2YA03_DEKBR) or (cox2 [C7FEZ3_DEKBR] and cox3 [C7FEX6_DEKBR] and Dekkera_bruxellensis@Seq_1220 and CYC1 [A0A3F2Y1U0_DEKBR] and COX4 [A0A3F2Y656_DEKBR] and A0A3F2XY13_DEKBR and COX12 [A0A3F2Y341_DEKBR] and A0A3F2Y853_DEKBR and A0A3F2Y550_DEKBR and A0A3F2YA03_DEKBR) or (cox2 [C7FEZ3_DEKBR] and cox3 [C7FEX6_DEKBR] and Dekkera_bruxellensis@Seq_5046 and Dekkera_bruxellensis@Seq_1220 and A0A3F2Y1Y8_DEKBR and A0A3F2Y2I3_DEKBR and A0A3F2XZG9_DEKBR and A0A3F2Y2B3_DEKBR and A0A3F2XYB7_DEKBR) or (cox2 [C7FEZ3_DEKBR] and cox3 [C7FEX6_DEKBR] and Dekkera_bruxellensis@Seq_5046 and Dekkera_bruxellensis@Seq_1220 and A0A3F2Y1Y8_DEKBR and A0A3F2Y2I3_DEKBR and A0A3F2XZG9_DEKBR and A0A3F2Y2B3_DEKBR and A0A3F2XYB7_DEKBR)

21. ubiquinol:ferricytochrome c reductase (No1) (r_0439No1)
   2 ferricytochrome c [mitochondrion] + 1.266 H+ [mitochondrion] + ubiquinol-6 [mitochondrion] + 2.6838e-06 prot_A0A3F2Y1U0 [cytoplasm] + 2.6838e-06 prot_A0A3F2Y285 [cytoplasm] + 2.6838e-06 prot_A0A3F2Y2L6 [cytoplasm] + 2.6838e-06 prot_A0A3F2Y2N0 [cytoplasm] + 2.6838e-06 prot_A0A3F2Y2P8 [cytoplasm] + 2.6838e-06 prot_A0A3F2Y3I9 [cytoplasm] + 2.6838e-06 prot_A0A3F2Y3P2 [cytoplasm] + 2.6838e-06 prot_A0A3F2Y462 [cytoplasm] + 2.6838e-06 prot_A0A3F2Y9G3 [cytoplasm] → 2 ferrocytochrome c [mitochondrion] + 2.532 H+ [cytoplasm] + ubiquinone-6 [mitochondrion]
   Genes: A0A3F2Y3P2_DEKBR and A0A3F2Y462_DEKBR and A0A3F2Y2L6_DEKBR and CYC1 [A0A3F2Y1U0_DEKBR] and A0A3F2Y2P8_DEKBR and A0A3F2Y9G3_DEKBR and A0A3F2Y3I9_DEKBR and A0A3F2Y285_DEKBR and A0A3F2Y2N0_DEKBR

22. succinate dehydrogenase (ubiquinone-6) (No1) (r_1021No1)
   succinate [mitochondrion] + ubiquinone-6 [mitochondrion] + 1.0684e-06 prot_A0A3F2XZ24 [cytoplasm] + 1.0684e-06 prot_A0A3F2XZ79 [cytoplasm] + 1.0684e-06 prot_A0A3F2Y880 [cytoplasm] + 1.0684e-06 prot_A0A3F2Y9L1 [cytoplasm] → fumarate [mitochondrion] + ubiquinol-6 [mitochondrion]
   Genes: A0A3F2Y9L1_DEKBR and A0A3F2XZ79_DEKBR and A0A3F2Y880_DEKBR and A0A3F2XZ24_DEKBR

23. succinate dehydrogenase (ubiquinone-6) (reversible) (No1) (r_1021_REVNo1)
   fumarate [mitochondrion] + ubiquinol-6 [mitochondrion] + 3.4897e-06 prot_A0A3F2XZ24 [cytoplasm] + 3.4897e-06 prot_A0A3F2XZ79 [cytoplasm] + 3.4897e-06 prot_A0A3F2Y880 [cytoplasm] + 3.4897e-06 prot_A0A3F2Y9L1 [cytoplasm] → succinate [mitochondrion] + ubiquinone-6 [mitochondrion]
   Genes: A0A3F2Y9L1_DEKBR and A0A3F2XZ79_DEKBR and A0A3F2Y880_DEKBR and A0A3F2XZ24_DEKBR

Genes: A0A3F2XZI0_DEKBR, A0A3F2XY53_DEKBR, A0A3F2YA73_DEKBR, cox2, cox3, Dekkera_bruxellensis@Seq_1220, CYC1, COX4, A0A3F2XY13_DEKBR, COX12, A0A3F2Y853_DEKBR, A0A3F2Y550_DEKBR, A0A3F2YA03_DEKBR, Dekkera_bruxellensis@Seq_5046, A0A3F2Y1Y8_DEKBR, A0A3F2Y2I3_DEKBR, A0A3F2XZG9_DEKBR, A0A3F2Y2B3_DEKBR, A0A3F2XYB7_DEKBR, A0A3F2Y192_DEKBR, IPP1, A0A3F2Y2U9_DEKBR, A0A3F2XXQ2_DEKBR, A0A3F2Y8B1_DEKBR, ATP3, A0A3F2XYE2_DEKBR, A0A3F2Y4R0_DEKBR, A0A3F2XZV4_DEKBR, ATP17, A0A3F2Y2J8_DEKBR, A0A3F2XWC9_DEKBR, A0A3F2Y588_DEKBR, A0A3F2Y9N1_DEKBR, A0A3F2XYY2_DEKBR, A0A3F2Y4P4_DEKBR, Dekkera_bruxellensis@Seq_415, A0A3F2Y9U9_DEKBR, A0A3F2Y7C5_DEKBR, A0A3F2Y312_DEKBR, A0A3F2Y3P2_DEKBR, A0A3F2Y462_DEKBR, A0A3F2Y2L6_DEKBR, A0A3F2Y2P8_DEKBR, A0A3F2Y9G3_DEKBR, A0A3F2Y3I9_DEKBR, A0A3F2Y285_DEKBR, A0A3F2Y2N0_DEKBR, A0A3F2Y9L1_DEKBR, A0A3F2XZ79_DEKBR, A0A3F2Y880_DEKBR, A0A3F2XZ24_DEKBR, A0A3F2Y3A8_DEKBR, A0A3F2Y4N0_DEKBR, A0A3F2Y211_DEKBR, A0A3F2Y810_DEKBR, A0A3F2XZJ9_DEKBR, A0A3F2Y5V4_DEKBR, A0A3F2Y6D2_DEKBR, A0A3F2XY05_DEKBR, A0A3F2Y7C0_DEKBR, A0A3F2Y7F7_DEKBR, A0A3F2Y7P5_DEKBR, A0A3F2Y8G2_DEKBR, A0A3F2Y5K2_DEKBR